Phenylalanine biosynthesis I

Organism: Setaria viridis
Source: Plant Reactome R-SVI-1119389; GO: obsolete L-phenylalanine biosynthetic process from chorismate via phenylpyruvate (GO:0033585)

Inferred computationally, by protein orthology, from the curated rice pathway; names of forms and residue numbers follow that pathway's proteins.

Part of: Amino acid biosynthesis

Steps in order:

Step 1. chorismate mutase
CRSM [plastid stroma] => prephenate [cytosol]
Enzyme or catalyst: chorismate mutase [cytosol], chorismate mutase activity (EC 5.4.99.5)
Where:
  CRSM = chorismic acid
  prephenate = prephenic acid
  chorismate mutase = any of LOC117843254, LOC117857181, LOC117862129
Next: step 2

Step 2. prephenate dehydratase
prephenate => phenylpyruvate + H2O + CO2
Compartment: cytosol
Enzyme or catalyst: prephenate dehydratase, prephenate dehydratase activity (EC 4.2.1.51)
Where:
  phenylpyruvate = keto-phenylpyruvic acid
  prephenate dehydratase = any of LOC117844399, LOC117846641, LOC117840710, LOC117842941, LOC117836772, LOC117865254
Next: step 3

Step 3. aromatic amino acid transferase
phenylpyruvate + L-Glu => L-Phe + 2OG
Compartment: cytosol
Enzyme or catalyst: aminotransferase / tyrosine aminotransferase, aromatic-amino-acid:2-oxoglutarate transaminase activity (EC 2.6.1.57)
Where:
  L-Glu = L-glutamate(1-)
  L-Phe = L-phenylalanine zwitterion
  2OG = 2-oxoglutarate(2-)
  aminotransferase / tyrosine aminotransferase = any of Homologues of aminotransferase / tyrosine transaminase, LOC117833371
  Homologues of aminotransferase / tyrosine transaminase = any of LOC117861201, LOC117845643
Leads on, in another pathway, to: Conversion of cytosolic phenylpyruvate into phenylacetaldehyde (in Phenylalanine degradation III); Phenylalanine ammonia-lyase (in Phenylpropanoid biosynthesis, initial reactions)

Members (12): LOC117833371, LOC117836772, LOC117840710, LOC117842941, LOC117843254, LOC117844399, LOC117845643, LOC117846641, LOC117857181, LOC117861201, LOC117862129, LOC117865254